Organism: Erythrobacter litoralis. Proteins placed by automatic annotation (unreviewed entries).

Sub-pathway: chorismate from D-erythrose 4-phosphate and phosphoenolpyruvate
Step 2 of 7: 3-dehydroquinate synthase (EC 4.2.3.4). Genes: aroB (EH32_06535, A0A074MZA5)
  7-phospho-2-dehydro-3-deoxy-D-arabino-heptonate = 3-dehydroquinate + phosphate [RHEA:21968]
Step 3 of 7: 3-dehydroquinate dehydratase (EC 4.2.1.10). Genes: aroQ (EH32_05455, A0A074N303)
  3-dehydroquinate = 3-dehydroshikimate + H2O [RHEA:21096]
Step 4 of 7: shikimate dehydrogenase (NADP(+)) (EC 1.1.1.25). Genes: aroE (EH32_10165, A0A074MSX3)
  shikimate + NADP(+) = 3-dehydroshikimate + NADPH + H(+) [RHEA:17737]
Step 5 of 7: shikimate kinase (EC 2.7.1.71). Genes: aroK (EH32_06540, A0A074N1E1)
  shikimate + ATP = 3-phosphoshikimate + ADP + H(+) [RHEA:13121]
Step 6 of 7: 3-phosphoshikimate 1-carboxyvinyltransferase (EC 2.5.1.19). Genes: aroA (EH32_15045, A0A074MGJ9)
  3-phosphoshikimate + phosphoenolpyruvate = 5-O-(1-carboxyvinyl)-3-phosphoshikimate + phosphate [RHEA:21256]
Step 7 of 7: chorismate synthase (EC 4.2.3.5). Genes: aroC (EH32_00865, A0A074N2Y4)
  5-O-(1-carboxyvinyl)-3-phosphoshikimate = chorismate + phosphate [RHEA:21020]

Pathway: chorismate biosynthesis (metabolic intermediate biosynthesis) in Erythrobacter litoralis.
